methylerythritol phosphate pathway II

Organism: Citrus sinensis
Source: SweetorangeCyc enzyme list, placed on PMN pathways by enzyme name (computationally predicted pathway/genome database)

Identifier: PWY-7560
Synonyms: nonmevalonate isopentenyl diphosphate biosynthesis; methylerythritol phosphate degradation; MEP degradation; deoxyxylulose phosphate pathway; DOXP pathway; Rohmer pathway; isopentenyl diphosphate biosynthesis -- mevalonate-independent; nonmevalonate isoprenoid pathway; MEP pathway
Pathway class: Methylerythritol Phosphate Pathways
Linked pathways: pyruvate -> Glycolysis; D-glyceraldehyde 3-phosphate -> Glycolysis; 3-methylbut-3-en-1-yl diphosphate -> geranyl diphosphate biosynthesis -> Polyprenyl Biosynthesis
Evidence in the reference record: computational

Summary (from the reference record of this pathway):
General Background The biosynthesis of isopentenyl diphosphate (IPP) can occur via two distinct routes: the mevalonate pathway I (MVA pathway) and the methylerythritol phosphate pathway I (MEP pathway, this pathway) [PMID 11078528]. In the former, IPP is synthesized from the condensation of three acetyl-CoA molecules; in the MEP pathway IPP is synthesized via the condensation of pyruvate and D-glyceraldehyde 3-phosphate. For many years, the MVA pathway was considered to be the sole source of IPP in all living organisms. However, several inconsistencies led to the discovery of the MEP pathway in bacteria and plants. In plants the MVA pathway is located in the cytosol whilst the MEP pathway is found in plastids. The MEP pathway is present in most eubacteria, unicellular green algae, the chloroplasts of phototrophic organisms and some unicellular eukaryotes related to photosynthetic phyla, such as the Plasmodium parasites [PMID 15473867]. About This Pathway Isopentenyl diphosphate (IPP) and its isomer dimethylallyl diphosphate (DMAPP) are the fundamental units in isoprenoid biosynthesis. Both are produced from D-glyceraldehyde 3-phosphate and pyruvate via this pathway. D-glyceraldehyde-3-phosphate and pyruvate are initially combined to yield 1-deoxy-D-xylulose 5-phosphate (DOXP). DOXP is then rearranged and reduced to generate the pathway's namesake compound, 2-C-methyl-D-erythritol 4-phosphate (MEP). Interestingly, two rather different enzymes, that share no sequence homology, are able to catalyze this reaction - the DXR enzymes, and the DRL (DXR-like) enzymes [PMID 20660776]. In the third reaction MEP is converted into 4-(cytidine 5'-diphospho)-2-C-methyl-D-erythritol, which is subsequently phosphorylated at the 2 position hydroxy group, yielding 2-phospho-4-(cytidine 5'-diphospho)-2-C-methyl-D-erythritol. This product is then converted into 2-C-methyl-D-erythritol-2,4-cyclodiphosphate. Subsequently, it is reduced to generate 1-hydroxy-2-methyl-2-(E)-butenyl 4-diphosphate [PMID 12198182]. This diphosphate compound is converted by a single enzyme into a 5-6:1 ratio of IPP and DMAPP in the final step. In Escherichia coli this ratio is subsequently adjusted to 3:7 by isopentenyl diphosphate isomerase. IPP and DMAPP serve as the basic building blocks of polyisoprenoid biosynthesis. The difference between this pathway variant and the bacterial variant described in methylerythritol phosphate pathway I is the conversion of 1-hydroxy-2-methyl-2-(E)-butenyl 4-diphosphate to 2-C-methyl-D-erythritol-2,4-cyclodiphosphate. In this variant, that enzyme utilizes ferredoxin as the electron donor (EC 1.17.7.1, (E)-4-hydroxy-3-methylbut-2-enyl-diphosphate synthase (ferredoxin)), while in the other variant the enzyme utilizes flavodoxin (EC-1.17.7.b). This pathway, which is not present in humans, is involved in production of phosphate-containing antigens recognized by γ-δ T lymphocytes [PMID 11675382].

Reaction steps:
1. H+ + pyruvate + D-glyceraldehyde 3-phosphate => 1-deoxy-D-xylulose 5-phosphate + CO2 (EC 2.2.1.7; DXS-RXN)
   enzyme: 1-deoxy-D-xylulose-5-phosphate synthase, encoded by ORANGE1.1G041265M.G, ORANGE1.1G003948M.G, ORANGE1.1G004923M.G, ORANGE1.1G004946M.G
2. 1-deoxy-D-xylulose 5-phosphate + NADPH + H+ => 2-C-methyl-D-erythritol 4-phosphate + NADP+ (EC 1.1.1.267; DXPREDISOM-RXN)
   enzyme: 1-deoxy-D-xylulose 5-phosphate reductoisomerase, encoded by ORANGE1.1G040690M.G, ORANGE1.1G012004M.G
3. H+ + 2-C-methyl-D-erythritol 4-phosphate + CTP => 4-(cytidine 5'-diphospho)-2-C-methyl-D-erythritol + diphosphate (EC 2.7.7.60; 2.7.7.60-RXN)
   enzyme: 2-C-methyl-D-erythritol 4-phosphate cytidylyltransferase, encoded by ORANGE1.1G022657M.G
4. 4-(cytidine 5'-diphospho)-2-C-methyl-D-erythritol + ATP => H+ + 2-phospho-4-(cytidine 5'-diphospho)-2-C-methyl-D-erythritol + ADP (EC 2.7.1.148; 2.7.1.148-RXN)
   enzyme: 4-(cytidine 5'-diphospho)-2-C-methyl-D-erythritol kinase, encoded by ORANGE1.1G016716M.G
5. 2-phospho-4-(cytidine 5'-diphospho)-2-C-methyl-D-erythritol => 2-C-methyl-D-erythritol-2,4-cyclodiphosphate + CMP (EC 4.6.1.12; RXN0-302)
   enzyme: 2-C-methyl-D-erythritol 2,4-cyclodiphosphate synthase, encoded by ORANGE1.1G026508M.G
6. 2-C-methyl-D-erythritol-2,4-cyclodiphosphate + 2 reduced ferredoxin [iron-sulfur] cluster + H+ => (E)-4-hydroxy-3-methylbut-2-en-1-yl diphosphate + 2 oxidized ferredoxin [iron-sulfur] cluster + H2O (EC 1.17.7.1; RXN0-882)
   enzyme: 4-hydroxy-3-methylbut-2-en-1-yl diphosphate synthase, encoded by ORANGE1.1G004634M.G
7. (E)-4-hydroxy-3-methylbut-2-en-1-yl diphosphate + 2 reduced ferredoxin [iron-sulfur] cluster + 2 H+ => 3-methylbut-3-en-1-yl diphosphate + 2 oxidized ferredoxin [iron-sulfur] cluster + H2O (EC 1.17.7.4; ISPH2-RXN)
   enzyme: isopentenyl-diphosphate:NAD(P)+ oxidoreductase, encoded by ORANGE1.1G016939M.G, ORANGE1.1G037064M.G
8. 3-methylbut-3-en-1-yl diphosphate <=> prenyl diphosphate (EC 5.3.3.2; IPPISOM-RXN)
   enzyme: isopentenyl-diphosphate Delta-isomerase, encoded by ORANGE1.1G004012M.G, ORANGE1.1G022053M.G
9. (E)-4-hydroxy-3-methylbut-2-en-1-yl diphosphate + 2 reduced ferredoxin [iron-sulfur] cluster + 2 H+ => prenyl diphosphate + 2 oxidized ferredoxin [iron-sulfur] cluster + H2O (EC 1.17.7.4; RXN0-884)
   enzyme: dimethylallyl-diphosphate:NAD(P)+ oxidoreductase, encoded by ORANGE1.1G016939M.G, ORANGE1.1G037064M.G
   follows step 6

Genes (14): ORANGE1.1G041265M.G, ORANGE1.1G003948M.G, ORANGE1.1G004923M.G, ORANGE1.1G004946M.G, ORANGE1.1G040690M.G, ORANGE1.1G012004M.G, ORANGE1.1G022657M.G, ORANGE1.1G016716M.G, ORANGE1.1G026508M.G, ORANGE1.1G004634M.G, ORANGE1.1G016939M.G, ORANGE1.1G037064M.G, ORANGE1.1G004012M.G, ORANGE1.1G022053M.G
